Organism: Oryza nivara
Source: PlantRegMap (part 4 of 8)
Method: promoter scan with the factor's binding motif, no further support

Genes with the motif in their promoter, continued:
ONIVA03G42500, ONIVA03G42510, ONIVA03G42520, ONIVA03G42540, ONIVA03G42570, ONIVA03G42580, ONIVA03G42590, ONIVA03G42600, ONIVA03G42610, ONIVA03G42620, ONIVA03G42630, ONIVA03G42640, ONIVA03G42650, ONIVA03G42670, ONIVA03G42680, ONIVA03G42760, ONIVA03G42770, ONIVA03G42860, ONIVA03G42870, ONIVA03G42880, ONIVA03G42890, ONIVA03G42900, ONIVA03G42910, ONIVA03G42940, ONIVA03G42960,
ONIVA03G42980, ONIVA03G43010, ONIVA03G43030, ONIVA03G43060, ONIVA03G43070, ONIVA03G43100, ONIVA03G43110, ONIVA03G43130, ONIVA03G43140, ONIVA03G43150, ONIVA03G43160, ONIVA03G43200, ONIVA03G43210, ONIVA03G43220, ONIVA03G43230, ONIVA03G43240, ONIVA03G43250, ONIVA03G43260, ONIVA03G43300, ONIVA03G43320, ONIVA03G43340, ONIVA03G43350, ONIVA03G43360, ONIVA03G43370, ONIVA03G43380,
ONIVA03G43390, ONIVA03G43430, ONIVA03G43440, ONIVA03G43450, ONIVA03G43460, ONIVA03G43470, ONIVA03G43480, ONIVA03G43490, ONIVA03G43500, ONIVA03G43510, ONIVA03G43520, ONIVA03G43530, ONIVA03G43550, ONIVA03G43620, ONIVA03G43660, ONIVA03G43690, ONIVA03G43700, ONIVA03G43730, ONIVA03G43740, ONIVA03G43760, ONIVA03G43770, ONIVA03G43820, ONIVA03G43850, ONIVA03G43870, ONIVA03G43890,
ONIVA03G43900, ONIVA03G43910, ONIVA03G43930, ONIVA03G44060, ONIVA03G44070, ONIVA04G00010, ONIVA04G00020, ONIVA04G00070, ONIVA04G00080, ONIVA04G00090, ONIVA04G00110, ONIVA04G00120, ONIVA04G00200, ONIVA04G00240, ONIVA04G00250, ONIVA04G00300, ONIVA04G00400, ONIVA04G00460, ONIVA04G00480, ONIVA04G00490, ONIVA04G00500, ONIVA04G00510, ONIVA04G00600, ONIVA04G00610, ONIVA04G00620,
ONIVA04G00640, ONIVA04G00650, ONIVA04G00680, ONIVA04G00690, ONIVA04G00700, ONIVA04G00760, ONIVA04G00770, ONIVA04G00810, ONIVA04G00830, ONIVA04G00980, ONIVA04G01040, ONIVA04G01110, ONIVA04G01120, ONIVA04G01150, ONIVA04G01220, ONIVA04G01240, ONIVA04G01250, ONIVA04G01330, ONIVA04G01340, ONIVA04G01420, ONIVA04G01450, ONIVA04G01470, ONIVA04G01500, ONIVA04G01610, ONIVA04G01680,
ONIVA04G01770, ONIVA04G01780, ONIVA04G01790, ONIVA04G01880, ONIVA04G01900, ONIVA04G01930, ONIVA04G01960, ONIVA04G01990, ONIVA04G02000, ONIVA04G02010, ONIVA04G02050, ONIVA04G02100, ONIVA04G02120, ONIVA04G02130, ONIVA04G02140, ONIVA04G02160, ONIVA04G02180, ONIVA04G02200, ONIVA04G02280, ONIVA04G02360, ONIVA04G02440, ONIVA04G02450, ONIVA04G02460, ONIVA04G02490, ONIVA04G02520,
ONIVA04G02560, ONIVA04G02570, ONIVA04G02590, ONIVA04G02690, ONIVA04G02730, ONIVA04G02760, ONIVA04G02780, ONIVA04G02830, ONIVA04G02860, ONIVA04G02870, ONIVA04G02890, ONIVA04G03030, ONIVA04G03060, ONIVA04G03070, ONIVA04G03080, ONIVA04G03090, ONIVA04G03120, ONIVA04G03130, ONIVA04G03180, ONIVA04G03200, ONIVA04G03280, ONIVA04G03290, ONIVA04G03300, ONIVA04G03330, ONIVA04G03360,
ONIVA04G03370, ONIVA04G03400, ONIVA04G03410, ONIVA04G03420, ONIVA04G03480, ONIVA04G03490, ONIVA04G03510, ONIVA04G03550, ONIVA04G03570, ONIVA04G03620, ONIVA04G03630, ONIVA04G03650, ONIVA04G03690, ONIVA04G03740, ONIVA04G03750, ONIVA04G03760, ONIVA04G03790, ONIVA04G03800, ONIVA04G03820, ONIVA04G03880, ONIVA04G03900, ONIVA04G03910, ONIVA04G03930, ONIVA04G04020, ONIVA04G04030,
ONIVA04G04050, ONIVA04G04060, ONIVA04G04070, ONIVA04G04080, ONIVA04G04090, ONIVA04G04100, ONIVA04G04130, ONIVA04G04140, ONIVA04G04160, ONIVA04G04170, ONIVA04G04230, ONIVA04G04240, ONIVA04G04290, ONIVA04G04360, ONIVA04G04390, ONIVA04G04430, ONIVA04G04440, ONIVA04G04460, ONIVA04G04480, ONIVA04G04500, ONIVA04G04540, ONIVA04G04560, ONIVA04G04580, ONIVA04G04600, ONIVA04G04610,
ONIVA04G04620, ONIVA04G04640, ONIVA04G04660, ONIVA04G04670, ONIVA04G04700, ONIVA04G04710, ONIVA04G04740, ONIVA04G04750, ONIVA04G04760, ONIVA04G04770, ONIVA04G04830, ONIVA04G04850, ONIVA04G04880, ONIVA04G04910, ONIVA04G04920, ONIVA04G04930, ONIVA04G04940, ONIVA04G04990, ONIVA04G05050, ONIVA04G05090, ONIVA04G05100, ONIVA04G05170, ONIVA04G05200, ONIVA04G05210, ONIVA04G05220,
ONIVA04G05280, ONIVA04G05290, ONIVA04G05350, ONIVA04G05370, ONIVA04G05380, ONIVA04G05390, ONIVA04G05460, ONIVA04G05480, ONIVA04G05490, ONIVA04G05500, ONIVA04G05520, ONIVA04G05550, ONIVA04G05560, ONIVA04G05730, ONIVA04G05750, ONIVA04G05770, ONIVA04G05780, ONIVA04G05800, ONIVA04G05810, ONIVA04G05870, ONIVA04G05880, ONIVA04G05920, ONIVA04G05940, ONIVA04G06010, ONIVA04G06020,
ONIVA04G06040, ONIVA04G06050, ONIVA04G06070, ONIVA04G06080, ONIVA04G06090, ONIVA04G06110, ONIVA04G06140, ONIVA04G06150, ONIVA04G06170, ONIVA04G06200, ONIVA04G06210, ONIVA04G06220, ONIVA04G06250, ONIVA04G06290, ONIVA04G06330, ONIVA04G06390, ONIVA04G06450, ONIVA04G06460, ONIVA04G06490, ONIVA04G06510, ONIVA04G06520, ONIVA04G06560, ONIVA04G06570, ONIVA04G06580, ONIVA04G06690,
ONIVA04G06700, ONIVA04G06710, ONIVA04G06720, ONIVA04G06760, ONIVA04G06770, ONIVA04G06780, ONIVA04G06790, ONIVA04G06850, ONIVA04G06860, ONIVA04G06880, ONIVA04G06900, ONIVA04G06910, ONIVA04G06920, ONIVA04G06930, ONIVA04G06940, ONIVA04G06960, ONIVA04G07000, ONIVA04G07010, ONIVA04G07020, ONIVA04G07030, ONIVA04G07090, ONIVA04G07100, ONIVA04G07140, ONIVA04G07160, ONIVA04G07200,
ONIVA04G07280, ONIVA04G07290, ONIVA04G07310, ONIVA04G07490, ONIVA04G07530, ONIVA04G07550, ONIVA04G07600, ONIVA04G07640, ONIVA04G07660, ONIVA04G07700, ONIVA04G07730, ONIVA04G07750, ONIVA04G07810, ONIVA04G07870, ONIVA04G07890, ONIVA04G07900, ONIVA04G07910, ONIVA04G07930, ONIVA04G07940, ONIVA04G07950, ONIVA04G08060, ONIVA04G08070, ONIVA04G08090, ONIVA04G08120, ONIVA04G08130,
ONIVA04G08180, ONIVA04G08210, ONIVA04G08230, ONIVA04G08270, ONIVA04G08300, ONIVA04G08370, ONIVA04G08400, ONIVA04G08430, ONIVA04G08440, ONIVA04G08450, ONIVA04G08510, ONIVA04G08520, ONIVA04G08550, ONIVA04G08580, ONIVA04G08590, ONIVA04G08620, ONIVA04G08630, ONIVA04G08650, ONIVA04G08660, ONIVA04G08670, ONIVA04G08690, ONIVA04G08700, ONIVA04G08720, ONIVA04G08790, ONIVA04G08810,
ONIVA04G08900, ONIVA04G08920, ONIVA04G08940, ONIVA04G09020, ONIVA04G09090, ONIVA04G09100, ONIVA04G09110, ONIVA04G09120, ONIVA04G09130, ONIVA04G09170, ONIVA04G09180, ONIVA04G09200, ONIVA04G09220, ONIVA04G09240, ONIVA04G09280, ONIVA04G09290, ONIVA04G09310, ONIVA04G09320, ONIVA04G09330, ONIVA04G09350, ONIVA04G09390, ONIVA04G09400, ONIVA04G09420, ONIVA04G09430, ONIVA04G09440,
ONIVA04G09450, ONIVA04G09480, ONIVA04G09490, ONIVA04G09500, ONIVA04G09510, ONIVA04G09520, ONIVA04G09580, ONIVA04G09640, ONIVA04G09650, ONIVA04G09690, ONIVA04G09720, ONIVA04G09740, ONIVA04G09760, ONIVA04G09790, ONIVA04G09820, ONIVA04G09850, ONIVA04G09870, ONIVA04G09910, ONIVA04G09920, ONIVA04G09940, ONIVA04G09950, ONIVA04G09990, ONIVA04G10010, ONIVA04G10050, ONIVA04G10060,
ONIVA04G10080, ONIVA04G10110, ONIVA04G10140, ONIVA04G10160, ONIVA04G10170, ONIVA04G10180, ONIVA04G10200, ONIVA04G10250, ONIVA04G10260, ONIVA04G10270, ONIVA04G10300, ONIVA04G10310, ONIVA04G10320, ONIVA04G10330, ONIVA04G10340, ONIVA04G10350, ONIVA04G10360, ONIVA04G10430, ONIVA04G10440, ONIVA04G10500, ONIVA04G10510, ONIVA04G10520, ONIVA04G10540, ONIVA04G10610, ONIVA04G10650,
ONIVA04G10670, ONIVA04G10690, ONIVA04G10710, ONIVA04G10720, ONIVA04G10750, ONIVA04G10760, ONIVA04G10780, ONIVA04G10790, ONIVA04G10810, ONIVA04G10850, ONIVA04G10860, ONIVA04G10940, ONIVA04G10950, ONIVA04G10960, ONIVA04G10980, ONIVA04G11030, ONIVA04G11050, ONIVA04G11070, ONIVA04G11080, ONIVA04G11100, ONIVA04G11110, ONIVA04G11120, ONIVA04G11130, ONIVA04G11140, ONIVA04G11150,
ONIVA04G11180, ONIVA04G11190, ONIVA04G11210, ONIVA04G11220, ONIVA04G11270, ONIVA04G11290, ONIVA04G11300, ONIVA04G11310, ONIVA04G11320, ONIVA04G11330, ONIVA04G11340, ONIVA04G11350, ONIVA04G11360, ONIVA04G11370, ONIVA04G11430, ONIVA04G11440, ONIVA04G11510, ONIVA04G11530, ONIVA04G11550, ONIVA04G11560, ONIVA04G11570, ONIVA04G11590, ONIVA04G11600, ONIVA04G11610, ONIVA04G11620,
ONIVA04G11630, ONIVA04G11640, ONIVA04G11660, ONIVA04G11680, ONIVA04G11730, ONIVA04G11740, ONIVA04G11750, ONIVA04G11760, ONIVA04G11810, ONIVA04G11820, ONIVA04G11830, ONIVA04G11840, ONIVA04G11880, ONIVA04G11890, ONIVA04G11910, ONIVA04G11920, ONIVA04G11950, ONIVA04G11970, ONIVA04G12020, ONIVA04G12040, ONIVA04G12050, ONIVA04G12070, ONIVA04G12100, ONIVA04G12160, ONIVA04G12180,
ONIVA04G12190, ONIVA04G12200, ONIVA04G12250, ONIVA04G12270, ONIVA04G12360, ONIVA04G12370, ONIVA04G12380, ONIVA04G12390, ONIVA04G12400, ONIVA04G12430, ONIVA04G12490, ONIVA04G12510, ONIVA04G12520, ONIVA04G12600, ONIVA04G12610, ONIVA04G12640, ONIVA04G12650, ONIVA04G12680, ONIVA04G12690, ONIVA04G12750, ONIVA04G12790, ONIVA04G12810, ONIVA04G12820, ONIVA04G12830, ONIVA04G12890,
ONIVA04G12920, ONIVA04G12930, ONIVA04G12940, ONIVA04G12980, ONIVA04G13010, ONIVA04G13020, ONIVA04G13030, ONIVA04G13080, ONIVA04G13110, ONIVA04G13170, ONIVA04G13180, ONIVA04G13230, ONIVA04G13240, ONIVA04G13250, ONIVA04G13260, ONIVA04G13270, ONIVA04G13280, ONIVA04G13290, ONIVA04G13310, ONIVA04G13320, ONIVA04G13350, ONIVA04G13390, ONIVA04G13410, ONIVA04G13420, ONIVA04G13460,
ONIVA04G13510, ONIVA04G13540, ONIVA04G13550, ONIVA04G13570, ONIVA04G13600, ONIVA04G13610, ONIVA04G13630, ONIVA04G13720, ONIVA04G13780, ONIVA04G13800, ONIVA04G13810, ONIVA04G13820, ONIVA04G13830, ONIVA04G13840, ONIVA04G13850, ONIVA04G13890, ONIVA04G13940, ONIVA04G13960, ONIVA04G13970, ONIVA04G13980, ONIVA04G14050, ONIVA04G14080, ONIVA04G14100, ONIVA04G14110, ONIVA04G14120,
ONIVA04G14140, ONIVA04G14150, ONIVA04G14180, ONIVA04G14190, ONIVA04G14200, ONIVA04G14220, ONIVA04G14240, ONIVA04G14250, ONIVA04G14270, ONIVA04G14280, ONIVA04G14300, ONIVA04G14320, ONIVA04G14330, ONIVA04G14340, ONIVA04G14350, ONIVA04G14360, ONIVA04G14370, ONIVA04G14390, ONIVA04G14420, ONIVA04G14430, ONIVA04G14460, ONIVA04G14480, ONIVA04G14500, ONIVA04G14530, ONIVA04G14540,
ONIVA04G14580, ONIVA04G14600, ONIVA04G14610, ONIVA04G14640, ONIVA04G14650, ONIVA04G14660, ONIVA04G14670, ONIVA04G14720, ONIVA04G14740, ONIVA04G14810, ONIVA04G14830, ONIVA04G14840, ONIVA04G14860, ONIVA04G14890, ONIVA04G14920, ONIVA04G14940, ONIVA04G14950, ONIVA04G14960, ONIVA04G14990, ONIVA04G15030, ONIVA04G15040, ONIVA04G15080, ONIVA04G15090, ONIVA04G15150, ONIVA04G15160,
ONIVA04G15210, ONIVA04G15230, ONIVA04G15240, ONIVA04G15270, ONIVA04G15300, ONIVA04G15310, ONIVA04G15340, ONIVA04G15370, ONIVA04G15440, ONIVA04G15470, ONIVA04G15490, ONIVA04G15500, ONIVA04G15510, ONIVA04G15580, ONIVA04G15620, ONIVA04G15690, ONIVA04G15710, ONIVA04G15730, ONIVA04G15750, ONIVA04G15760, ONIVA04G15780, ONIVA04G15830, ONIVA04G15850, ONIVA04G15870, ONIVA04G15900,
ONIVA04G15920, ONIVA04G15930, ONIVA04G15960, ONIVA04G15990, ONIVA04G16040, ONIVA04G16050, ONIVA04G16060, ONIVA04G16110, ONIVA04G16150, ONIVA04G16180, ONIVA04G16240, ONIVA04G16260, ONIVA04G16270, ONIVA04G16300, ONIVA04G16310, ONIVA04G16320, ONIVA04G16350, ONIVA04G16360, ONIVA04G16370, ONIVA04G16390, ONIVA04G16400, ONIVA04G16420, ONIVA04G16440, ONIVA04G16450, ONIVA04G16500,
ONIVA04G16510, ONIVA04G16540, ONIVA04G16550, ONIVA04G16580, ONIVA04G16600, ONIVA04G16630, ONIVA04G16660, ONIVA04G16670, ONIVA04G16680, ONIVA04G16700, ONIVA04G16710, ONIVA04G16720, ONIVA04G16750, ONIVA04G16770, ONIVA04G16780, ONIVA04G16790, ONIVA04G16800, ONIVA04G16810, ONIVA04G16840, ONIVA04G16870, ONIVA04G16900, ONIVA04G16920, ONIVA04G16930, ONIVA04G16950, ONIVA04G16960,
ONIVA04G16970, ONIVA04G17010, ONIVA04G17030, ONIVA04G17080, ONIVA04G17090, ONIVA04G17100, ONIVA04G17110, ONIVA04G17150, ONIVA04G17160, ONIVA04G17200, ONIVA04G17210, ONIVA04G17230, ONIVA04G17260, ONIVA04G17340, ONIVA04G17350, ONIVA04G17480, ONIVA04G17510, ONIVA04G17540, ONIVA04G17570, ONIVA04G17590, ONIVA04G17630, ONIVA04G17640, ONIVA04G17650, ONIVA04G17660, ONIVA04G17670,
ONIVA04G17690, ONIVA04G17700, ONIVA04G17710, ONIVA04G17720, ONIVA04G17730, ONIVA04G17770, ONIVA04G17780, ONIVA04G17810, ONIVA04G17830, ONIVA04G17850, ONIVA04G17870, ONIVA04G17900, ONIVA04G17950, ONIVA04G17960, ONIVA04G18020, ONIVA04G18030, ONIVA04G18080, ONIVA04G18120, ONIVA04G18160, ONIVA04G18170, ONIVA04G18220, ONIVA04G18250, ONIVA04G18270, ONIVA04G18290, ONIVA04G18300,
ONIVA04G18320, ONIVA04G18340, ONIVA04G18350, ONIVA04G18380, ONIVA04G18510, ONIVA04G18520, ONIVA04G18570, ONIVA04G18580, ONIVA04G18630, ONIVA04G18650, ONIVA04G18660, ONIVA04G18690, ONIVA04G18730, ONIVA04G18750, ONIVA04G18760, ONIVA04G18810, ONIVA04G18830, ONIVA04G18860, ONIVA04G18890, ONIVA04G18900, ONIVA04G18950, ONIVA04G19010, ONIVA04G19020, ONIVA04G19030, ONIVA04G19050,
ONIVA04G19080, ONIVA04G19090, ONIVA04G19100, ONIVA04G19110, ONIVA04G19130, ONIVA04G19190, ONIVA04G19210, ONIVA04G19220, ONIVA04G19280, ONIVA04G19340, ONIVA04G19350, ONIVA04G19360, ONIVA04G19420, ONIVA04G19430, ONIVA04G19440, ONIVA04G19450, ONIVA04G19480, ONIVA04G19510, ONIVA04G19520, ONIVA04G19530, ONIVA04G19540, ONIVA04G19590, ONIVA04G19620, ONIVA04G19700, ONIVA04G19720,
ONIVA04G19750, ONIVA04G19780, ONIVA04G19790, ONIVA04G19800, ONIVA04G19840, ONIVA04G19880, ONIVA04G19900, ONIVA04G19910, ONIVA04G19960, ONIVA04G20030, ONIVA04G20040, ONIVA04G20150, ONIVA04G20170, ONIVA04G20190, ONIVA04G20220, ONIVA04G20250, ONIVA04G20270, ONIVA04G20280, ONIVA04G20290, ONIVA04G20300, ONIVA04G20320, ONIVA04G20330, ONIVA04G20400, ONIVA04G20410, ONIVA04G20440,
ONIVA04G20530, ONIVA04G20540, ONIVA04G20570, ONIVA04G20600, ONIVA04G20620, ONIVA04G20640, ONIVA04G20680, ONIVA04G20750, ONIVA04G20760, ONIVA04G20820, ONIVA04G20830, ONIVA04G20870, ONIVA04G20970, ONIVA04G20990, ONIVA04G21000, ONIVA04G21010, ONIVA04G21060, ONIVA04G21100, ONIVA04G21110, ONIVA04G21150, ONIVA04G21160, ONIVA04G21170, ONIVA04G21190, ONIVA04G21220, ONIVA04G21230,
ONIVA04G21250, ONIVA04G21320, ONIVA04G21330, ONIVA04G21350, ONIVA04G21370, ONIVA04G21390, ONIVA04G21400, ONIVA04G21430, ONIVA04G21450, ONIVA04G21460, ONIVA04G21470, ONIVA04G21480, ONIVA04G21490, ONIVA04G21510, ONIVA04G21520, ONIVA04G21530, ONIVA04G21550, ONIVA04G21560, ONIVA04G21590, ONIVA04G21600, ONIVA04G21620, ONIVA04G21630, ONIVA04G21660, ONIVA04G21670, ONIVA04G21690,
ONIVA04G21700, ONIVA04G21720, ONIVA04G21730, ONIVA04G21740, ONIVA04G21750, ONIVA04G21780, ONIVA04G21800, ONIVA04G21810, ONIVA04G21820, ONIVA04G21850, ONIVA04G21890, ONIVA04G21900, ONIVA04G22030, ONIVA04G22070, ONIVA04G22210, ONIVA04G22230, ONIVA04G22250, ONIVA04G22260, ONIVA04G22270, ONIVA04G22290, ONIVA04G22310, ONIVA04G22330, ONIVA04G22340, ONIVA04G22350, ONIVA04G22390,
ONIVA04G22420, ONIVA04G22470, ONIVA04G22550, ONIVA04G22580, ONIVA04G22600, ONIVA04G22610, ONIVA04G22620, ONIVA04G22690, ONIVA04G22700, ONIVA04G22710, ONIVA04G22720, ONIVA04G22760, ONIVA04G22770, ONIVA04G22910, ONIVA04G22920, ONIVA04G22960, ONIVA04G22970, ONIVA04G23020, ONIVA04G23030, ONIVA04G23050, ONIVA04G23130, ONIVA04G23160, ONIVA04G23180, ONIVA04G23280, ONIVA04G23310,
ONIVA04G23350, ONIVA04G23360, ONIVA04G23370, ONIVA04G23430, ONIVA04G23480, ONIVA04G23490, ONIVA04G23510, ONIVA04G23520, ONIVA04G23540, ONIVA04G23610, ONIVA04G23640, ONIVA04G23650, ONIVA04G23670, ONIVA04G23690, ONIVA04G23760, ONIVA04G23780, ONIVA04G23800, ONIVA04G23830, ONIVA04G23850, ONIVA04G23860, ONIVA04G23870, ONIVA04G23880, ONIVA04G23930, ONIVA04G23940, ONIVA04G23960,
ONIVA04G23970, ONIVA04G23980, ONIVA04G24000, ONIVA04G24070, ONIVA04G24090, ONIVA04G24110, ONIVA04G24120, ONIVA04G24150, ONIVA04G24210, ONIVA04G24240, ONIVA04G24250, ONIVA04G24260, ONIVA04G24350, ONIVA04G24360, ONIVA04G24370, ONIVA04G24380, ONIVA04G24430, ONIVA04G24450, ONIVA04G24500, ONIVA04G24520, ONIVA04G24530, ONIVA04G24560, ONIVA04G24580, ONIVA04G24610, ONIVA04G24640,
ONIVA04G24770, ONIVA04G24780, ONIVA04G24790, ONIVA04G24830, ONIVA04G24890, ONIVA04G24900, ONIVA04G24910, ONIVA04G24920, ONIVA04G24940, ONIVA04G24960, ONIVA04G25020, ONIVA04G25070, ONIVA04G25110, ONIVA04G25120, ONIVA04G25130, ONIVA04G25140, ONIVA04G25150, ONIVA04G25170, ONIVA04G25190, ONIVA04G25270, ONIVA04G25310, ONIVA04G25320, ONIVA04G25330, ONIVA04G25360, ONIVA04G25410,
ONIVA04G25440, ONIVA04G25450, ONIVA04G25480, ONIVA04G25510, ONIVA04G25520, ONIVA04G25550, ONIVA04G25560, ONIVA04G25590, ONIVA04G25610, ONIVA04G25680, ONIVA04G25690, ONIVA04G25700, ONIVA04G25780, ONIVA04G25860, ONIVA04G25910, ONIVA04G25920, ONIVA04G25950, ONIVA04G25970, ONIVA04G26010, ONIVA04G26020, ONIVA04G26030, ONIVA04G26040, ONIVA04G26060, ONIVA04G26070, ONIVA04G26100,
ONIVA04G26120, ONIVA04G26150, ONIVA04G26160, ONIVA04G26200, ONIVA04G26270, ONIVA04G26300, ONIVA04G26440, ONIVA04G26480, ONIVA04G26510, ONIVA04G26520, ONIVA04G26550, ONIVA04G26600, ONIVA04G26610, ONIVA04G26680, ONIVA04G26720, ONIVA04G26730, ONIVA04G26740, ONIVA04G26760, ONIVA04G26800, ONIVA04G26810, ONIVA04G26820, ONIVA04G26850, ONIVA04G26900, ONIVA04G26930, ONIVA04G26940,
ONIVA04G26950, ONIVA04G26960, ONIVA04G26970, ONIVA04G26980, ONIVA04G26990, ONIVA04G27010, ONIVA04G27020, ONIVA04G27050, ONIVA04G27080, ONIVA04G27100, ONIVA04G27120, ONIVA04G27320, ONIVA04G27330, ONIVA04G27340, ONIVA04G27350, ONIVA04G27380, ONIVA04G27410, ONIVA04G27420, ONIVA04G27440, ONIVA04G27460, ONIVA04G27480, ONIVA04G27490, ONIVA04G27510, ONIVA04G27530, ONIVA04G27540,
ONIVA04G27550, ONIVA04G27560, ONIVA04G27610, ONIVA04G27620, ONIVA04G27630, ONIVA04G27640, ONIVA04G27660, ONIVA04G27690, ONIVA04G27730, ONIVA04G27760, ONIVA04G27780, ONIVA04G27830, ONIVA04G27840, ONIVA04G27850, ONIVA04G27860, ONIVA04G27870, ONIVA04G27880, ONIVA04G27890, ONIVA04G27910, ONIVA04G27920, ONIVA04G27930, ONIVA04G27950, ONIVA04G27970, ONIVA04G28000, ONIVA04G28010,
ONIVA04G28020, ONIVA04G28030, ONIVA04G28040, ONIVA04G28050, ONIVA04G28070, ONIVA04G28130, ONIVA04G28160, ONIVA04G28180, ONIVA04G28200, ONIVA04G28210, ONIVA04G28230, ONIVA04G28250, ONIVA04G28320, ONIVA04G28360, ONIVA04G28370, ONIVA04G28400, ONIVA04G28410, ONIVA04G28440, ONIVA04G28520, ONIVA04G28530, ONIVA04G28570, ONIVA04G28600, ONIVA04G28640, ONIVA04G28660, ONIVA04G28670,
ONIVA04G28700, ONIVA04G28720, ONIVA04G28790, ONIVA04G28800, ONIVA04G28810, ONIVA04G28840, ONIVA04G28860, ONIVA04G28900, ONIVA04G28920, ONIVA04G28940, ONIVA04G28950, ONIVA04G29090, ONIVA04G29140, ONIVA04G29150, ONIVA04G29160, ONIVA04G29210, ONIVA04G29220, ONIVA04G29270, ONIVA04G29290, ONIVA04G29350, ONIVA04G29360, ONIVA04G29390, ONIVA04G29400, ONIVA04G29410, ONIVA04G29430,
ONIVA04G29450, ONIVA04G29470, ONIVA04G29520, ONIVA04G29540, ONIVA04G29550, ONIVA04G29570, ONIVA04G29580, ONIVA04G29590, ONIVA04G29600, ONIVA04G29610, ONIVA04G29630, ONIVA04G29660, ONIVA04G29770, ONIVA04G29780, ONIVA04G29820, ONIVA04G29840, ONIVA04G29880, ONIVA04G29910, ONIVA04G29950, ONIVA04G29960, ONIVA04G30000, ONIVA04G30030, ONIVA04G30060, ONIVA05G00060, ONIVA05G00070,
ONIVA05G00110, ONIVA05G00120, ONIVA05G00150, ONIVA05G00170, ONIVA05G00190, ONIVA05G00200, ONIVA05G00250, ONIVA05G00260, ONIVA05G00310, ONIVA05G00330, ONIVA05G00350, ONIVA05G00380, ONIVA05G00490, ONIVA05G00570, ONIVA05G00610, ONIVA05G00620, ONIVA05G00630, ONIVA05G00640, ONIVA05G00650, ONIVA05G00660, ONIVA05G00670, ONIVA05G00680, ONIVA05G00710, ONIVA05G00720, ONIVA05G00750,
ONIVA05G00770, ONIVA05G00780, ONIVA05G00800, ONIVA05G00830, ONIVA05G00840, ONIVA05G00880, ONIVA05G00890, ONIVA05G00930, ONIVA05G01000, ONIVA05G01030, ONIVA05G01080, ONIVA05G01100, ONIVA05G01110, ONIVA05G01120, ONIVA05G01140, ONIVA05G01150, ONIVA05G01160, ONIVA05G01180, ONIVA05G01190, ONIVA05G01210, ONIVA05G01230, ONIVA05G01250, ONIVA05G01260, ONIVA05G01280, ONIVA05G01290,
ONIVA05G01320, ONIVA05G01330, ONIVA05G01390, ONIVA05G01430, ONIVA05G01440, ONIVA05G01460, ONIVA05G01480, ONIVA05G01500, ONIVA05G01550, ONIVA05G01580, ONIVA05G01590, ONIVA05G01600, ONIVA05G01620, ONIVA05G01630, ONIVA05G01640, ONIVA05G01660, ONIVA05G01680, ONIVA05G01690, ONIVA05G01710, ONIVA05G01730, ONIVA05G01750, ONIVA05G01760, ONIVA05G01770, ONIVA05G01790, ONIVA05G01840,
ONIVA05G01850, ONIVA05G01880, ONIVA05G01890, ONIVA05G01920, ONIVA05G01930, ONIVA05G01940, ONIVA05G01980, ONIVA05G01990, ONIVA05G02010, ONIVA05G02020, ONIVA05G02030, ONIVA05G02050, ONIVA05G02060, ONIVA05G02120, ONIVA05G02140, ONIVA05G02170, ONIVA05G02190, ONIVA05G02220, ONIVA05G02230, ONIVA05G02280, ONIVA05G02290, ONIVA05G02300, ONIVA05G02310, ONIVA05G02370, ONIVA05G02440,
ONIVA05G02460, ONIVA05G02470, ONIVA05G02480, ONIVA05G02530, ONIVA05G02540, ONIVA05G02550, ONIVA05G02570, ONIVA05G02600, ONIVA05G02620, ONIVA05G02630, ONIVA05G02700, ONIVA05G02720, ONIVA05G02740, ONIVA05G02750, ONIVA05G02810, ONIVA05G02820, ONIVA05G02830, ONIVA05G02850, ONIVA05G02860, ONIVA05G02870, ONIVA05G02880, ONIVA05G02890, ONIVA05G02900, ONIVA05G02910, ONIVA05G02920,
ONIVA05G02930, ONIVA05G02950, ONIVA05G02960, ONIVA05G02970, ONIVA05G02990, ONIVA05G03000, ONIVA05G03020, ONIVA05G03110, ONIVA05G03160, ONIVA05G03170, ONIVA05G03180, ONIVA05G03200, ONIVA05G03210, ONIVA05G03220, ONIVA05G03230, ONIVA05G03240, ONIVA05G03280, ONIVA05G03330, ONIVA05G03350, ONIVA05G03370, ONIVA05G03410, ONIVA05G03420, ONIVA05G03430, ONIVA05G03440, ONIVA05G03450,
ONIVA05G03460, ONIVA05G03470, ONIVA05G03480, ONIVA05G03500, ONIVA05G03510, ONIVA05G03550, ONIVA05G03600, ONIVA05G03610, ONIVA05G03620, ONIVA05G03630, ONIVA05G03640, ONIVA05G03660, ONIVA05G03680, ONIVA05G03690, ONIVA05G03720, ONIVA05G03750, ONIVA05G03870, ONIVA05G03890, ONIVA05G03900, ONIVA05G03930, ONIVA05G03950, ONIVA05G03960, ONIVA05G03970, ONIVA05G03980, ONIVA05G04000,
ONIVA05G04020, ONIVA05G04030, ONIVA05G04050, ONIVA05G04060, ONIVA05G04070, ONIVA05G04120, ONIVA05G04140, ONIVA05G04150, ONIVA05G04160, ONIVA05G04170, ONIVA05G04190, ONIVA05G04210, ONIVA05G04250, ONIVA05G04300, ONIVA05G04320, ONIVA05G04330, ONIVA05G04340, ONIVA05G04370, ONIVA05G04380, ONIVA05G04390, ONIVA05G04430, ONIVA05G04440, ONIVA05G04450, ONIVA05G04510, ONIVA05G04570,
ONIVA05G04600, ONIVA05G04610, ONIVA05G04630, ONIVA05G04710, ONIVA05G04730, ONIVA05G04740, ONIVA05G04750, ONIVA05G04760, ONIVA05G04770, ONIVA05G04780, ONIVA05G04830, ONIVA05G04870, ONIVA05G04920, ONIVA05G04930, ONIVA05G04940, ONIVA05G04980, ONIVA05G05080, ONIVA05G05090, ONIVA05G05120, ONIVA05G05140, ONIVA05G05160, ONIVA05G05190, ONIVA05G05200, ONIVA05G05210, ONIVA05G05220,
ONIVA05G05250, ONIVA05G05270, ONIVA05G05290, ONIVA05G05380, ONIVA05G05410, ONIVA05G05450, ONIVA05G05460, ONIVA05G05470, ONIVA05G05500, ONIVA05G05510, ONIVA05G05530, ONIVA05G05550, ONIVA05G05560, ONIVA05G05580, ONIVA05G05590, ONIVA05G05620, ONIVA05G05650, ONIVA05G05690, ONIVA05G05760, ONIVA05G05770, ONIVA05G05790, ONIVA05G05800, ONIVA05G05810, ONIVA05G05830, ONIVA05G05840,
ONIVA05G05860, ONIVA05G05870, ONIVA05G05880, ONIVA05G05890, ONIVA05G05900, ONIVA05G05910, ONIVA05G05920, ONIVA05G05950, ONIVA05G05960, ONIVA05G05970, ONIVA05G06000, ONIVA05G06010, ONIVA05G06050, ONIVA05G06090, ONIVA05G06100, ONIVA05G06130, ONIVA05G06160, ONIVA05G06170, ONIVA05G06180, ONIVA05G06210, ONIVA05G06230, ONIVA05G06250, ONIVA05G06270, ONIVA05G06340, ONIVA05G06380,
ONIVA05G06410, ONIVA05G06430, ONIVA05G06440, ONIVA05G06450, ONIVA05G06480, ONIVA05G06490, ONIVA05G06500, ONIVA05G06510, ONIVA05G06540, ONIVA05G06550, ONIVA05G06580, ONIVA05G06610, ONIVA05G06660, ONIVA05G06700, ONIVA05G06720, ONIVA05G06740, ONIVA05G06770, ONIVA05G06800, ONIVA05G06850, ONIVA05G06870, ONIVA05G06910, ONIVA05G06920, ONIVA05G06930, ONIVA05G06950, ONIVA05G06960,
ONIVA05G06970, ONIVA05G07030, ONIVA05G07080, ONIVA05G07090, ONIVA05G07120, ONIVA05G07130, ONIVA05G07160, ONIVA05G07170, ONIVA05G07180, ONIVA05G07190, ONIVA05G07200, ONIVA05G07210, ONIVA05G07240, ONIVA05G07250, ONIVA05G07260, ONIVA05G07330, ONIVA05G07340, ONIVA05G07350, ONIVA05G07360, ONIVA05G07400, ONIVA05G07430, ONIVA05G07460, ONIVA05G07520, ONIVA05G07590, ONIVA05G07610,
ONIVA05G07620, ONIVA05G07640, ONIVA05G07660, ONIVA05G07670, ONIVA05G07700, ONIVA05G07730, ONIVA05G07780, ONIVA05G07790, ONIVA05G07820, ONIVA05G07840, ONIVA05G07850, ONIVA05G07860, ONIVA05G07870, ONIVA05G07910, ONIVA05G07930, ONIVA05G07960, ONIVA05G08020, ONIVA05G08040, ONIVA05G08050, ONIVA05G08080, ONIVA05G08110, ONIVA05G08120, ONIVA05G08130, ONIVA05G08160, ONIVA05G08170,
ONIVA05G08190, ONIVA05G08240, ONIVA05G08270, ONIVA05G08320, ONIVA05G08380, ONIVA05G08390, ONIVA05G08400, ONIVA05G08410, ONIVA05G08420, ONIVA05G08440, ONIVA05G08450, ONIVA05G08460, ONIVA05G08480, ONIVA05G08520, ONIVA05G08560, ONIVA05G08620, ONIVA05G08630, ONIVA05G08640, ONIVA05G08690, ONIVA05G08730, ONIVA05G08770, ONIVA05G08800, ONIVA05G08840, ONIVA05G08860, ONIVA05G08880,
ONIVA05G08890, ONIVA05G08900, ONIVA05G08910, ONIVA05G08920, ONIVA05G08960, ONIVA05G08980, ONIVA05G09060, ONIVA05G09070, ONIVA05G09110, ONIVA05G09120, ONIVA05G09140, ONIVA05G09150, ONIVA05G09200, ONIVA05G09240, ONIVA05G09310, ONIVA05G09320, ONIVA05G09330, ONIVA05G09370, ONIVA05G09390, ONIVA05G09410, ONIVA05G09420, ONIVA05G09430, ONIVA05G09440, ONIVA05G09450, ONIVA05G09510,
ONIVA05G09520, ONIVA05G09560, ONIVA05G09600, ONIVA05G09630, ONIVA05G09640, ONIVA05G09670, ONIVA05G09750, ONIVA05G09780, ONIVA05G09840, ONIVA05G09870, ONIVA05G09880, ONIVA05G09890, ONIVA05G09920, ONIVA05G09970, ONIVA05G10030, ONIVA05G10080, ONIVA05G10090, ONIVA05G10120, ONIVA05G10140, ONIVA05G10170, ONIVA05G10320, ONIVA05G10340, ONIVA05G10350, ONIVA05G10380, ONIVA05G10420,
ONIVA05G10440, ONIVA05G10520, ONIVA05G10530, ONIVA05G10550, ONIVA05G10580, ONIVA05G10590, ONIVA05G10600, ONIVA05G10650, ONIVA05G10670, ONIVA05G10710, ONIVA05G10740, ONIVA05G10790, ONIVA05G10800, ONIVA05G10860, ONIVA05G10910, ONIVA05G10920, ONIVA05G10940, ONIVA05G10950, ONIVA05G10990, ONIVA05G11010, ONIVA05G11040, ONIVA05G11050, ONIVA05G11080, ONIVA05G11110, ONIVA05G11150,
ONIVA05G11170, ONIVA05G11180, ONIVA05G11190, ONIVA05G11200, ONIVA05G11290, ONIVA05G11310, ONIVA05G11320, ONIVA05G11330, ONIVA05G11350, ONIVA05G11440, ONIVA05G11470, ONIVA05G11480, ONIVA05G11500, ONIVA05G11530, ONIVA05G11550, ONIVA05G11580, ONIVA05G11590, ONIVA05G11630, ONIVA05G11670, ONIVA05G11680, ONIVA05G11700, ONIVA05G11730, ONIVA05G11740, ONIVA05G11800, ONIVA05G11830,
ONIVA05G11850, ONIVA05G11880, ONIVA05G11890, ONIVA05G11900, ONIVA05G11910, ONIVA05G11950, ONIVA05G11980, ONIVA05G11990, ONIVA05G12040, ONIVA05G12050, ONIVA05G12060, ONIVA05G12070, ONIVA05G12110, ONIVA05G12170, ONIVA05G12200, ONIVA05G12220, ONIVA05G12260, ONIVA05G12270, ONIVA05G12290, ONIVA05G12320, ONIVA05G12370, ONIVA05G12380, ONIVA05G12410, ONIVA05G12420, ONIVA05G12430,
ONIVA05G12500, ONIVA05G12510, ONIVA05G12520, ONIVA05G12540, ONIVA05G12580, ONIVA05G12600, ONIVA05G12610, ONIVA05G12640, ONIVA05G12660, ONIVA05G12670, ONIVA05G12720, ONIVA05G12770, ONIVA05G12780, ONIVA05G12800, ONIVA05G12840, ONIVA05G12940, ONIVA05G12970, ONIVA05G13000, ONIVA05G13060, ONIVA05G13070, ONIVA05G13080, ONIVA05G13090, ONIVA05G13110, ONIVA05G13140, ONIVA05G13150,
ONIVA05G13160, ONIVA05G13170, ONIVA05G13190, ONIVA05G13220, ONIVA05G13230, ONIVA05G13240, ONIVA05G13270, ONIVA05G13280, ONIVA05G13300, ONIVA05G13330, ONIVA05G13360, ONIVA05G13390, ONIVA05G13410, ONIVA05G13440, ONIVA05G13450, ONIVA05G13470, ONIVA05G13490, ONIVA05G13500, ONIVA05G13520, ONIVA05G13530, ONIVA05G13540, ONIVA05G13550, ONIVA05G13560, ONIVA05G13570, ONIVA05G13590,
ONIVA05G13620, ONIVA05G13630, ONIVA05G13650, ONIVA05G13680, ONIVA05G13690, ONIVA05G13720, ONIVA05G13730, ONIVA05G13740, ONIVA05G13750, ONIVA05G13760, ONIVA05G13790, ONIVA05G13850, ONIVA05G13860, ONIVA05G13870, ONIVA05G13880, ONIVA05G13890, ONIVA05G13950, ONIVA05G13970, ONIVA05G13990, ONIVA05G14010, ONIVA05G14020, ONIVA05G14030, ONIVA05G14120, ONIVA05G14130, ONIVA05G14150,
ONIVA05G14200, ONIVA05G14210, ONIVA05G14260, ONIVA05G14290, ONIVA05G14300, ONIVA05G14330, ONIVA05G14350, ONIVA05G14370, ONIVA05G14510, ONIVA05G14560, ONIVA05G14590, ONIVA05G14620, ONIVA05G14630, ONIVA05G14650, ONIVA05G14660, ONIVA05G14690, ONIVA05G14740, ONIVA05G14750, ONIVA05G14780, ONIVA05G14800, ONIVA05G14810, ONIVA05G14820, ONIVA05G14830, ONIVA05G14840, ONIVA05G14860,
ONIVA05G14940, ONIVA05G14960, ONIVA05G14980, ONIVA05G14990, ONIVA05G15000, ONIVA05G15020, ONIVA05G15030, ONIVA05G15050, ONIVA05G15090, ONIVA05G15100, ONIVA05G15130, ONIVA05G15140, ONIVA05G15190, ONIVA05G15230, ONIVA05G15240, ONIVA05G15250, ONIVA05G15260, ONIVA05G15270, ONIVA05G15300, ONIVA05G15310, ONIVA05G15390, ONIVA05G15410, ONIVA05G15460, ONIVA05G15480, ONIVA05G15510,
ONIVA05G15520, ONIVA05G15560, ONIVA05G15610, ONIVA05G15620, ONIVA05G15640, ONIVA05G15740, ONIVA05G15810, ONIVA05G15820, ONIVA05G15830, ONIVA05G15870, ONIVA05G15920, ONIVA05G16000, ONIVA05G16010, ONIVA05G16030, ONIVA05G16050, ONIVA05G16060, ONIVA05G16110, ONIVA05G16130, ONIVA05G16140, ONIVA05G16170, ONIVA05G16180, ONIVA05G16210, ONIVA05G16270, ONIVA05G16300, ONIVA05G16370,
ONIVA05G16390, ONIVA05G16400, ONIVA05G16410, ONIVA05G16450, ONIVA05G16460, ONIVA05G16470, ONIVA05G16490, ONIVA05G16510, ONIVA05G16560, ONIVA05G16580, ONIVA05G16620, ONIVA05G16630, ONIVA05G16640, ONIVA05G16660, ONIVA05G16670, ONIVA05G16680, ONIVA05G16690, ONIVA05G16700, ONIVA05G16750, ONIVA05G16760, ONIVA05G16780, ONIVA05G16800, ONIVA05G16810, ONIVA05G16820, ONIVA05G16860

Regulon: ONIVA01G05270 targets
